MapMan bin: DNA damage response > interstrand crosslink (ICL) repair > repair factor (SNM)
Species: Eucalyptus grandis
Database: MapMan bin assignment (PLAZA 5.0)
Identifier: 14.8.1
Parent bin: DNA damage response > interstrand crosslink (ICL) repair

Genes assigned to this bin (1):
- LOC104419082 (DNA cross-link repair protein SNM1)
